# DNA replication - Candidatus Nitrospira inopinata
KEGG pathway nio03030
Organism: Candidatus Nitrospira inopinata (Prokaryotes > Bacteria > Nitrospirota > Nitrospira)
The steps and any description are KEGG's general ones. This genome's genes are matched to them by orthology.
Class: Genetic Information Processing > Replication and repair

A complex network of interacting proteins and enzymes is required for DNA replication. Generally, DNA replication follows a multistep enzymatic pathway. At the DNA replication fork, a DNA helicase (DnaB or MCM complex) precedes the DNA synthetic machinery and unwinds the duplex parental DNA in cooperation with the SSB or RPA. On the leading strand, replication occurs continuously in a 5 to 3 direction, whereas on the lagging strand, DNA replication occurs discontinuously by synthesis and joining of short Okazaki fragments. In prokaryotes, the leading strand replication apparatus consists of a DNA polymerase (pol III core), a sliding clamp (beta), and a clamp loader (gamma delta complex). The DNA primase (DnaG) is needed to form RNA primers. Normally, during replication of the lagging-strand DNA template, an RNA primer is removed either by an RNase H or by the 5 to 3 exonuclease activity of DNA pol I, and the DNA ligase joins the Okazaki fragments. In eukaryotes, three DNA polymerases (alpha, delta, and epsilon) have been identified. DNA primase forms a permanent complex with DNA polymerase alpha. PCNA and RFC function as a clamp and a clamp loader. FEN 1 and RNase H1 remove the RNA from the Okazaki fragments and DNA ligase I joins the DNA.

## Genes
dnaE (NITINOP_2678): DNA polymerase III alpha subunit [K02337; EC 2.7.7.7]
dnaX (NITINOP_1079): DNA polymerase III, gamma and tau subunits [K02343; EC 2.7.7.7]
holB (NITINOP_2363): DNA polymerase III, delta' subunit [K02341; EC 2.7.7.7]
holA (NITINOP_1415): putative DNA polymerase III, delta subunit [K02340; EC 2.7.7.7]
dnaN (NITINOP_0992): DNA polymerase III subunit beta [K02338; EC 2.7.7.7]
dnaC (NITINOP_2645): Replicative DNA helicase [K02314; EC 5.6.2.3]
dnaG (NITINOP_0111): DNA primase [K02316; EC 2.7.7.101]
ssb (NITINOP_0265): Single-stranded DNA-binding protein [K03111]
rnhB (NITINOP_3252): Ribonuclease HII [K03470; EC 3.1.26.4]
rnhC (NITINOP_0108): Ribonuclease [K03471; EC 3.1.26.4]
polA (NITINOP_1635): DNA polymerase I [K02335; EC 2.7.7.7]
ligA (NITINOP_2058): DNA ligase [K01972; EC 6.5.1.2]
